Pathway: Endocytosis - Pseudonaja textilis (eastern brown snake)
KEGG pathway ptex04144
Organism: Pseudonaja textilis (eastern brown snake) (Eukaryotes > Animals > Reptiles > Squamata)
Derived from the reference map by orthology, which does not show that the pathway is active here.
Class: Cellular Processes > Transport and catabolism

[Interactions and regulation (reference wiring, genes placed by orthology)]
  TGFBR1/TGFBR2/113441236 [TGFBR2] phosphorylates SMAD2/SMAD3.
  The complex of SH3KBP1 + SH3GL3 group (SH3GL3, SH3GL2, SH3GL1, SH3GLB1, SH3GLB2) + CBL/CBLC/CBLB binds EGFR group (EGFR, PDGFRA, FGFR2, FGFR3, FGFR4, IGF1R).
  The complex of EPN3 group (EPN3, EPN2, EPN1, 113451771 [EPN]) + EPS15L1/EPS15 binds EGFR group.
  The complex of CLTA group (CLTA, CLTB, CLTC, CLTCL1) + AP2A2 group (AP2A2, AP2A1, AP2B1, AP2M1, AP2S1) binds EHD2.
  CBL group (CBL, CBLC, CBLB, NEDD4L, MDM2, TRAF6, RNF41, ITCH, SMURF1, SMURF2, WWP1) ubiquitinates EGFR group.
  DAB2 binds LDLR.
  The complex of GRK7 group (GRK7, GRK3, GRK2, GRK5, GRK6, 113447215 [GRK4_5_6]) + ARRB1/ARRB2 phosphorylates CXCR4 group (CXCR4, 113447586 [CCR5], 113441078 [CXCR2], 113441180 [CXCR2]).
  RHOC/RHOA/113443339 [RHOA] binds IL2RB/IL2RG.
  SRC phosphorylates CAV1/113443403 [CAV2]/113443320 [CAV3].
  VPS45 binds RBSN.
  RBSN binds RAB4A and EHD1.
  RAB4A binds RUFY1/RUFY2.
  EHD1 binds RAB11FIP2.
  RAB11FIP2 binds RAB11A/113447438 [RAB11A].
  CHMP5 binds VPS4B/VPS4A.
  VPS4B/VPS4A binds VTA1.
  CHMP1B/CHMP1A binds the complex of VPS4B/VPS4A + VTA1 and CHMP2A/CHMP2B.
  HGS binds STAM2/STAM.
  MVB12B/MVB12A binds PDCD6IP.
  CHMP4B/CHMP4C binds PDCD6IP.

[Genes]
  PIP5K1C (113435317): 1-phosphatidylinositol-4-phosphate 5-kinase [K00889; EC 2.7.1.68]
  PIP5K1B (113438424): 1-phosphatidylinositol-4-phosphate 5-kinase [K00889; EC 2.7.1.68]
  113452727: 1-phosphatidylinositol-4-phosphate 5-kinase [K00889; EC 2.7.1.68]
  PIP5K1A (113452730): 1-phosphatidylinositol-4-phosphate 5-kinase [K00889; EC 2.7.1.68]
  GRK7 (113436865): rhodopsin kinase [K00909; EC 2.7.11.14]
  GRK3 (113448648): beta-adrenergic-receptor kinase [K00910; EC 2.7.11.15]
  GRK2 (113448820): beta-adrenergic-receptor kinase [K00910; EC 2.7.11.15]
  PLD1 (113439766): phospholipase D1 [K01115; EC 3.1.4.4]
  DNM1 (113443912): dynamin 1/3 [K01528; EC 3.6.5.5]
  HRAS (113440320): GTPase HRas [K02833]
  TRAF6 (113440701): TNF receptor-associated factor 6 [K03175; EC 2.3.2.27]
  HSPA8 (113441797): heat shock cognate 71 kDa protein [K03283]
  113449161: heat shock 70 kDa protein II-like [K03283]
  113449210: heat shock 70 kDa protein-like [K03283]
  113451409: heat shock cognate 71 kDa protein-like [K03283]
  113447586: C-C chemokine receptor type 5-like [K04180]
  CXCR4 (113445468): C-X-C chemokine receptor type 4 [K04189]
  PARD3 (113442489): partitioning defective 3 homolog isoform X1 [K04237]
  EGFR (113437354): epidermal growth factor receptor [K04361; EC 2.7.10.1]
  PDGFRA (113435807): platelet-derived growth factor receptor alpha [K04363; EC 2.7.10.1]
  113441236: TGF-beta receptor type-2-like [K04388; EC 2.7.11.30]
  TGFBR2 (113441269): TGF-beta receptor type-2 [K04388; EC 2.7.11.30]
  CDC42 (113451601): cell division control protein 42 homolog [K04393]
  ARRB1 (113451258): beta-arrestin-1-like [K04439]
  ARRB2 (113453780): beta-arrestin-2 [K04439]
  SMAD2 (113445546): mothers against decapentaplegic homolog 2 [K04500]
  113443339: Ras homolog gene family, member A [K04513]
  RHOC (113444262): rho-related GTP-binding protein RhoC [K04513]
  RHOA (113454387): transforming protein RhoA [K04513]
  CLTA (113444131): clathrin light chain A isoform X1 [K04644]
  CLTB (113433868): clathrin light chain B [K04645]
  CLTC (113442509): clathrin heavy chain 1 [K04646]
  CLTCL1 (113446507): clathrin heavy chain 1-like isoform X1 [K04646]
  TGFBR1 (113437392): TGF-beta receptor type-1 isoform X1 [K04674; EC 2.7.11.30]
  SMURF1 (113438794): E3 ubiquitin ligase SMURF1/2 [K04678; EC 2.3.2.26]
  SMURF2 (113443085): E3 ubiquitin ligase SMURF1/2 [K04678; EC 2.3.2.26]
  ZFYVE9 (113440600): zinc finger FYVE domain-containing protein 9 isoform X1 [K04679]
  ZFYVE16 (113447929): zinc finger FYVE domain-containing protein 16 [K04679]
  STAM2 (113434159): signal transducing adaptor molecule [K04705]
  STAM (113446432): signal transducing adaptor molecule [K04705]
  CBL (113441788): E3 ubiquitin-protein ligase CBL [K04707; EC 2.3.2.27]
  CBLC (113446021): E3 ubiquitin-protein ligase CBL [K04707; EC 2.3.2.27]
  113441078: C-X-C chemokine receptor type 1-like [K05050]
  113441180: C-X-C chemokine receptor type 1-like [K05050]
  IL2RB (113433313): interleukin-2 receptor subunit beta isoform X1 [K05069]
  IL2RG (113446829): cytokine receptor common subunit gamma [K05070]
  IGF1R (113442022): insulin-like growth factor 1 receptor [K05087; EC 2.7.10.1]
  FGFR2 (113439153): fibroblast growth factor receptor 2 isoform X1 [K05093; EC 2.7.10.1]
  FGFR3 (113449380): fibroblast growth factor receptor 3 isoform X1 [K05094; EC 2.7.10.1]
  FGFR4 (113455189): fibroblast growth factor receptor 4 [K05095; EC 2.7.10.1]
  ITCH (113434447): E3 ubiquitin-protein ligase Itchy [K05632; EC 2.3.2.26]
  WWP1 (113439929): NEDD4-like E3 ubiquitin-protein ligase WWP1 [K05633; EC 2.3.2.26]
  SRC (113434410): proto-oncogene tyrosine-protein kinase Src isoform X1 [K05704; EC 2.7.10.2]
  GIT1 (113451393): G protein-coupled receptor kinase interactor 1 [K05737]
  ARPC5 (113438064): actin related protein 2/3 complex, subunit 5 [K05754]
  ARPC5L (113443996): actin related protein 2/3 complex, subunit 5 [K05754]
  ARPC4 (113447624): actin related protein 2/3 complex, subunit 4 [K05755]
  ARPC1A (113438792): actin related protein 2/3 complex, subunit 1A/1B [K05757]
  ARPC1B (113438793): actin related protein 2/3 complex, subunit 1A/1B [K05757]
  ARPC2 (113441063): actin related protein 2/3 complex, subunit 2 [K05758]
  PRKCI (113439775): atypical protein kinase C iota type [K06069; EC 2.7.11.13]
  PARD6B (113434358): partitioning defective 6 homolog beta [K06093]
  PARD6G (113435575): partitioning defective 6 homolog gamma isoform X1 [K06093]
  PARD6A (113448325): partitioning defective 6 homolog alpha-like isoform X1 [K06093]
  113448391: partitioning defective 6 homolog alpha-like isoform X1 [K06093]
  CAV1 (113444365): caveolin 1 [K06278]
  IGF2R (113439285): cation-independent mannose-6-phosphate receptor [K06564]
  MDM2 (113435777): E3 ubiquitin-protein ligase Mdm2 isoform X1 [K06643; EC 2.3.2.27]
  113450696: class I histocompatibility antigen, F10 alpha chain-like isoform X1 [K06751]
  113451005: HLA class I histocompatibility antigen, alpha chain G-like isoform X1 [K06751]
  113443689: Ras-related protein Rab-35 [K07876]
  RAB35 (113448058): Ras-related protein Rab-35 [K07876]
  RAB4A (113439348): Ras-related protein Rab-4A [K07879]
  RAB5A (113441268): Ras-related protein Rab-5A [K07887]
  RAB5B (113443148): Ras-related protein Rab-5B [K07888]
  RAB5C (113442988): Ras-related protein Rab-5C [K07889]
  RAB22A (113434334): Ras-related protein Rab-22 [K07891]
  RAB31 (113435515): Ras-related protein Rab-22 [K07891]
  113443294: Ras-related protein Rab-7A [K07897; EC 3.6.5.2]
  RAB7A (113451988): Ras-related protein Rab-7A [K07897; EC 3.6.5.2]
  RAB8A (113435177): ras-related protein Rab-8A [K07901]
  RAB10 (113441428): Ras-related protein Rab-10 [K07903]
  RAB11A (113442012): Ras-related protein Rab-11A [K07904]
  113447438: Ras-related protein Rab-11A [K07904]
  ARF1 (113449288): ADP-ribosylation factor 1/2 [K07937]
  113450412: ADP-ribosylation factor 1/2 [K07937]
  ARF3 (113445578): ADP-ribosylation factor 3 [K07938]
  ARF4 (113452252): ADP-ribosylation factor 4 [K07939]
  ARF6 (113435150): ADP-ribosylation factor 6 [K07941]
  113446030: ADP-ribosylation factor 6 [K07941]
  GRK5 (113439143): G protein-coupled receptor kinase [K08291; EC 2.7.11.16]
  113447215: G protein-coupled receptor kinase [K08291; EC 2.7.11.16]
  GRK6 (113454998): G protein-coupled receptor kinase [K08291; EC 2.7.11.16]
  113447944: DnaJ homolog subfamily C member 6 [K09526]
  DNAJC6 (113448009): DnaJ homolog subfamily C member 6 [K09526]
  PML (113442253): E3 SUMO-protein ligase PML [K10054; EC 2.3.2.-]
  CAPZA1 (113444315): F-actin-capping protein subunit alpha [K10364]
  CAPZA2 (113444355): F-actin-capping protein subunit alpha [K10364]
  CAPZB (113450061): F-actin-capping protein subunit beta [K10365]
  KIF5C (113433918): kinesin family member 5 (plus-end-directed kinesin ATPase) [K10396; EC 5.6.1.3]
  KIF5B (113442483): kinesin family member 5 (plus-end-directed kinesin ATPase) [K10396; EC 5.6.1.3]
  KIF5A (113444880): kinesin family member 5 (plus-end-directed kinesin ATPase) [K10396; EC 5.6.1.3]
  SH3GL3 (113442229): endophilin-A [K11247]
  SH3GL2 (113447902): endophilin-A [K11247]
  SH3GL1 (113449289): endophilin-A [K11247]
  SH3GLB1 (113436091): endophilin-B1 [K11248]
  AP2A2 (113440292): AP-2 complex subunit alpha [K11824]
  AP2A1 (113442985): AP-2 complex subunit alpha [K11824]
  AP2B1 (113441597): AP-2 complex subunit beta-1 [K11825]
  AP2M1 (113450530): AP-2 complex subunit mu-1 [K11826]
  AP2S1 (113446058): AP-2 complex subunit sigma-1 [K11827]
  USP8 (113442338): ubiquitin carboxyl-terminal hydrolase 8 [K11839; EC 3.4.19.12]
  STAMBP (113445802): STAM-binding protein [K11866; EC 3.4.19.12]
  RNF41 (113447324): E3 ubiquitin-protein ligase NRDP1 [K11981; EC 2.3.2.27]
  HGS (113437058): hepatocyte growth factor-regulated tyrosine kinase substrate [K12182]
  TSG101 (113440254): ESCRT-I complex subunit TSG101 [K12183]
  VPS28 (113451875): ESCRT-I complex subunit VPS28 [K12184]
  VPS37A (113434665): ESCRT-I complex subunit VPS37 [K12185]
  VPS37D (113441452): ESCRT-I complex subunit VPS37 [K12185]
  VPS37B (113448717): ESCRT-I complex subunit VPS37 [K12185]
  VPS37C (113449130): ESCRT-I complex subunit VPS37 [K12185]
  MVB12B (113443923): ESCRT-I complex subunit MVB12 [K12186]
  MVB12A (113444893): ESCRT-I complex subunit MVB12 [K12186]
  SNF8 (113442959): ESCRT-II complex subunit VPS22 [K12188]
  VPS25 (113449805): ESCRT-II complex subunit VPS25 [K12189]
  VPS36 (113442710): ESCRT-II complex subunit VPS36 [K12190]
  CHMP2A (113450799): charged multivesicular body protein 2A [K12191]
  CHMP2B (113436326): charged multivesicular body protein 2B [K12192]
  CHMP4B (113434453): charged multivesicular body protein 4A/B [K12194]
  CHMP6 (113437027): charged multivesicular body protein 6 [K12195]
  VPS4B (113436600): vacuolar protein-sorting-associated protein 4 [K12196]
  VPS4A (113448930): vacuolar protein-sorting-associated protein 4 [K12196]
  CHMP1B (113437864): charged multivesicular body protein 1 [K12197]
  CHMP1A (113448922): charged multivesicular body protein 1 [K12197]
  CHMP5 (113450510): charged multivesicular body protein 5 [K12198]
  VTA1 (113439652): vacuolar protein sorting-associated protein VTA1 [K12199]
  PDCD6IP (113448129): programmed cell death 6-interacting protein [K12200]
  EHD2 (113445933): EH domain-containing protein 2 [K12469]
  SH3KBP1 (113445172): SH3 domain-containing kinase-binding protein 1 [K12470]
  EPN3 (113437098): epsin [K12471]
  EPN2 (113438857): epsin [K12471]
  EPN1 (113443498): epsin [K12471]
  113451771: epsin [K12471]
  EPS15L1 (113435185): epidermal growth factor receptor substrate 15 [K12472]
  EPS15 (113440594): epidermal growth factor receptor substrate 15 [K12472]
  LDLR (113446918): low-density lipoprotein receptor [K12473]
  DAB2 (113446332): disabled homolog 2 [K12475]
  EHD4 (113442249): EH domain-containing protein 4 [K12477]
  EEA1 (113435133): early endosome antigen 1 [K12478]
  VPS45 (113449254): vacuolar protein sorting-associated protein 45 [K12479]
  RABEP1 (113441420): Rab GTPase-binding effector protein 1 [K12480]
  RBSN (113451553): rabenosyn-5 [K12481]
  RUFY1 (113433789): RUN and FYVE domain-containing protein 1/2 [K12482]
  RUFY2 (113444660): RUN and FYVE domain-containing protein 1/2 [K12482]
  EHD1 (113447455): EH domain-containing protein 1 [K12483]
  RAB11FIP2 (113439133): Rab11 family-interacting protein 1/2/5 [K12484]
  RAB11FIP3 (113438680): Rab11 family-interacting protein 3/4 [K12485]
  RAB11FIP4 (113443124): Rab11 family-interacting protein 3/4 [K12485]
  SMAP1 (113432903): stromal membrane-associated protein [K12486]
  SMAP2 (113437602): stromal membrane-associated protein [K12486]
  GIT2 (113448588): G protein-coupled receptor kinase interactor 2 [K12487]
  ASAP2 (113432964): Arf-GAP with SH3 domain, ANK repeat and PH domain-containing protein [K12488]
  113434258: Arf-GAP with SH3 domain, ANK repeat and PH domain-containing protein [K12488]
  ASAP3 (113437481): Arf-GAP with SH3 domain, ANK repeat and PH domain-containing protein [K12488]
  ASAP1 (113438324): Arf-GAP with SH3 domain, ANK repeat and PH domain-containing protein [K12488]
  ACAP3 (113446172): Arf-GAP with coiled-coil, ANK repeat and PH domain-containing protein [K12489]
  ACAP2 (113450922): Arf-GAP with coiled-coil, ANK repeat and PH domain-containing protein [K12489]
  ACAP1 (113451678): Arf-GAP with coiled-coil, ANK repeat and PH domain-containing protein [K12489]
  ARAP3 (113448139): Arf-GAP with Rho-GAP domain, ANK repeat and PH domain-containing protein 3 [K12490]
  AGAP1 (113441055): Arf-GAP with GTPase, ANK repeat and PH domain-containing protein 1/3/4/5/6/9/11 [K12491]
  ARFGAP1 (113434294): ADP-ribosylation factor GTPase-activating protein 1 [K12492]
  ARFGAP3 (113437672): ADP-ribosylation factor GTPase-activating protein 2/3 [K12493]
  ARFGAP2 (113441076): ADP-ribosylation factor GTPase-activating protein 2/3 [K12493]
  PSD3 (113448020): PH and SEC7 domain-containing protein 3 isoform X1 [K12494]
  IQSEC2 (113443353): IQ motif and SEC7 domain-containing protein [K12495]
  IQSEC3 (113448695): IQ motif and SEC7 domain-containing protein [K12495]
  IQSEC1 (113452630): IQ motif and SEC7 domain-containing protein [K12495]
  AMPH (113437275): amphiphysin [K12562]
  BIN1 (113441143): amphiphysin [K12562]
  113443403: caveolin 2 [K12958]
  113443320: caveolin 3 [K12959]
  NEDD4L (113445946): E3 ubiquitin-protein ligase NEDD4-like [K13305; EC 2.3.2.26]
  PIP5KL1 (113443838): phosphatidylinositol-4-phosphate 5-kinase-like protein 1 [K13712; EC 2.7.1.68]
  ACTR2 (113444192): actin-related protein 2 [K17260]
  AGAP2 (113445505): Arf-GAP with GTPase, ANK repeat and PH domain-containing protein 2 [K17848]
  SNX1 (113442371): sorting nexin-1 [K17917]
  SNX2 (113449345): sorting nexin-2 [K17917]
  SNX12 (113446836): sorting nexin-12 [K17918]
  SNX3 (113455341): sorting nexin-3 [K17918]
  SNX4 (113441133): sorting nexin-4 [K17919]
  SNX6 (113443024): sorting nexin-6 [K17920]
  ARAP2 (113435927): Arf-GAP with Rho-GAP domain, ANK repeat and PH domain-containing protein 2 [K18440]
  CYTH4 (113436236): cytohesin [K18441]
  CYTH1 (113437049): cytohesin [K18441]
  CYTH3 (113438764): cytohesin [K18441]
  CYTH2 (113443490): cytohesin [K18441]
  ARFGEF2 (113434375): brefeldin A-inhibited guanine nucleotide-exchange protein [K18442]
  ARFGEF1 (113439985): brefeldin A-inhibited guanine nucleotide-exchange protein [K18442]
  GBF1 (113443019): Golgi-specific brefeldin A-resistance guanine nucleotide exchange factor 1 [K18443]
  WASHC1 (113448780): WASH complex subunit 1 [K18461]
  113441349: WASH complex subunit 2 [K18462]
  WASHC3 (113455193): WASH complex subunit 3 [K18463]
  WASHC5 (113438310): WASH complex subunit 5 [K18464]
  WASHC4 (113432880): WASH complex subunit 4 [K18465]
  VPS26B (113441792): vacuolar protein sorting-associated protein 26A/B [K18466]
  VPS26A (113444634): vacuolar protein sorting-associated protein 26A/B [K18466]
  VPS29 (113448635): vacuolar protein sorting-associated protein 29 [K18467]
  113452328: vacuolar protein sorting-associated protein 29 [K18467]
  VPS35 (113444989): vacuolar protein sorting-associated protein 35 [K18468]
  ACTR3 (113445482): actin-related protein 3 [K18584]
  ACTR3B (113449006): actin-related protein 3 [K18584]
  PRKCZ (113446163): atypical protein kinase C zeta type [K18952; EC 2.7.11.13]
  SPART (113441703): spartin [K19366]
  SPG21 (113442020): maspardin [K19367]
  ZFYVE27 (113436691): protrudin [K19368]
  WIPF1 (113434061): WAS/WASL-interacting protein [K19475]
  WIPF2 (113447408): WAS/WASL-interacting protein [K19475]
  IST1 (113448947): vacuolar protein sorting-associated protein IST1 [K19476]
  SH3GLB2 (113443769): endophilin-B2 [K21269]
  CBLB (113436387): E3 ubiquitin-protein ligase CBL-B isoform X1 [K22517; EC 2.3.2.27]
  DNM2 (113446888): dynamin 2 [K23484; EC 3.6.5.5]
  SMAD3 (113442052): mothers against decapentaplegic homolog 3 [K23605]
  WASL (113445099): neural Wiskott-Aldrich syndrome protein [K23612]
  CHMP4C (113439942): charged multivesicular body protein 4C [K24782]
